A KEGG organism pathway
Organism: Gimesia algae (Prokaryotes > Bacteria > Planctomycetota > Gimesia)
Genes are placed on KEGG's reference pathway by orthology. The organism may not use every step.
Only part of this genome's gene assignments is listed here.

[Reactions]
- 2-Oxo-3-hydroxy-4-phosphobutanoate <=> O-Phospho-4-hydroxy-L-threonine. O-Phospho-4-hydroxy-L-threonine + 2-Oxoglutarate <=> 2-Oxo-3-hydroxy-4-phosphobutanoate + L-Glutamate (R05085, EC 2.6.1.52). Catalysed by phosphoserine aminotransferase: serC (Pan161_36260).
- 3-Amino-2-oxopropyl phosphate => Pyridoxine phosphate. 3-Amino-2-oxopropyl phosphate + 1-Deoxy-D-xylulose 5-phosphate <=> Pyridoxine phosphate + Orthophosphate + 2 H2O (R05838, EC 2.6.99.2). Catalysed by pyridoxine 5-phosphate synthase: pdxJ (Pan161_41140).
- O-Phospho-4-hydroxy-L-threonine => 4-Hydroxy-L-threonine. O-Phospho-4-hydroxy-L-threonine + H2O <=> 4-Hydroxy-L-threonine + Orthophosphate (R05086, EC 4.2.3.1). Catalysed by threonine synthase: thrC_1 (Pan161_17340), thrC_2 (Pan161_19790), thrC_3 (Pan161_61240).

Name of this pathway: Vitamin B6 metabolism - Gimesia algae
KEGG pathway gax00750
Class: Metabolism > Metabolism of cofactors and vitamins
